Glycerol degradation via glycerol kinase pathway in Tengunoibacter tsumagoiensis

Class: Polyol metabolism. Proteins placed by automatic annotation (unreviewed entries).

Sub-pathway: sn-glycerol 3-phosphate from glycerol
Step 1 of 1: glycerol kinase (EC 2.7.1.30). Genes: glpK2 (KTT_13890, A0A401ZXF2)
  glycerol + ATP = sn-glycerol 3-phosphate + ADP + H(+) [RHEA:21644]
